A KEGG organism pathway
Organism: Natronocytophaga cellulosiphila ABcell3
Derived from the reference map by orthology, which does not show that the pathway is active here.
Only part of this genome's gene assignments is listed here.

## Reactions
- Malonyl-[acp] methyl ester => 3-Ketoglutaryl-[acp] methyl ester. Malonyl-[acp] methyl ester + Malonyl-[acyl-carrier protein] <=> 3-Ketoglutaryl-[acp] methyl ester + CO2 + Acyl-carrier protein (R10115, EC 2.3.1.179). Catalysed by 3-oxoacyl-[acyl-carrier-protein] synthase II: fabF (RCC89_18125).
- Glutaryl-[acp] methyl ester => 3-Ketopimeloyl-[acp] methyl ester. Glutaryl-[acp] methyl ester + Malonyl-[acyl-carrier protein] <=> 3-Ketopimeloyl-[acp] methyl ester + CO2 + Acyl-carrier protein (R10119, EC 2.3.1.179). Catalysed by 3-oxoacyl-[acyl-carrier-protein] synthase II: fabF.

The pathway described above: Biotin metabolism - Natronocytophaga cellulosiphila ABcell3
KEGG pathway ncel00780
Class: Metabolism > Metabolism of cofactors and vitamins

Biotin (vitamin H or vitamin B7) is the essential cofactor of biotin-dependent carboxylases, such as pyruvate carboxylase and acetyl-CoA carboxylase. Mammals cannot synthesize biotin, while in bacteria, fungi, and plants it is synthesized from pimelate thioester through different pathways. In E. coli and many organisms, pimelate thioester is derived from malonyl-ACP. The pathway starts with the methylation to malonyl-ACP methyl ester, followed by the fatty acid chain elongation cycle to form pimeloyl-ACP methyl ester, which is then demethylated to form pimeloyl-ACP. Pimeloyl-ACP is converted to biotin through the final four steps in the biotin bicyclic ring assembly, which are conserved among biotin-producing organisms. In B. subtilis, biotin is derived from pimeloyl-ACP formed by oxidative cleavage of long-chain acyl-ACPs. Some bacteria synthesize biotin from pimeloyl-CoA derived from pimelate. Biotin is covalently attached to biotin-dependent carboxylase by biotin protein ligase, also known as holocarboxylase synthase in mammals, to form an active holocarboxylase. After degradation of the biotinylated carboxylase into biocytin, it is further degraded by biotinidase to release free biotin, which is recycled in holocarboxylase synthesis. Biotin is catabolized by beta-oxidation of the valeric acid side chain or oxidation of sulfur in the heterocyclic ring.
